# Fumarase Deficiency (SMP0125753)

Organism: Homo sapiens
Category: Metabolite Pathway / Disease

## Summary
Fumarase deficiency, also called fumaric aciduria, is a rare inborn error of metabolism (IEM) and autosomal recessive metabolic disorder caused by a defective mitochondrial fumarate hydratase. Fumarate hydratase catalyzes the conversion of fumaric acid into L-Malic acid or other way around. This disorder is characterized by a large accumulation of fumaric acid in the mitochondrial. Symptoms of the disorder include microcephaly (i.e. small head), severe developmental delay, hypotonia (i.e. weak muscle), and etc. Treatment with oral malic acid is very effective since malic acid can keep the Krebs cycle to function. Fumarase deficiency has been reported in approximately 100 people.

## Reactions among these elements
1. Acetyl-CoA + Water + Oxalacetic acid => Citric acid + Coenzyme A; catalyst: Citrate synthase, mitochondrial (CS)
2. Citric acid <=> cis-Aconitic acid + Water; catalyst: Aconitate hydratase, mitochondrial (ACO2)
3. cis-Aconitic acid + Water <=> Isocitric acid; catalyst: Aconitate hydratase, mitochondrial (ACO2)
4. Isocitric acid + NAD => Oxoglutaric acid + Carbon dioxide + NADH + Hydrogen Ion; catalyst: Isocitrate dehydrogenase (IDH3A, IDH3B, IDH3G)
5. Oxoglutaric acid + NAD + Coenzyme A => Succinyl-CoA + NADH + Hydrogen Ion + Carbon dioxide; catalyst: Oxoglutarate dehydrogenase complex (DHTKD1, DLST, DLD)
6. Carbon dioxide + Oxoglutaric acid => Citric acid; catalyst: Aconitate hydratase, mitochondrial (ACO2)
7. Citric acid => Isocitric acid; catalyst: Aconitate hydratase, mitochondrial (ACO2)
8. NADH + Hydrogen Ion + Oxalacetic acid <= L-Malic acid + NAD; catalyst: Malate dehydrogenase, mitochondrial
9. L-Malic acid <=> Fumaric acid + Water; catalyst: Fumarate hydratase, mitochondrial (FH)
10. Oxalacetic acid => Citric acid

## Proteins
Voltage-dependent anion-selective channel protein 1 (VDAC1, P21796); Mitochondrial pyruvate carrier 1 (MPC1, Q9Y5U8); Citrate synthase, mitochondrial (CS, O75390); Isocitrate dehydrogenase [NAD] subunit alpha, mitochondrial (IDH3A, P50213); Isocitrate dehydrogenase [NAD] subunit beta, mitochondrial (IDH3B, O43837); Isocitrate dehydrogenase [NAD] subunit gamma, mitochondrial (IDH3G, P51553); Fumarate hydratase, mitochondrial (FH, P07954); Pyruvate carboxylase, mitochondrial (PC, P11498); Aconitate hydratase, mitochondrial (ACO2, Q99798); Malate dehydrogenase, mitochondrial (MDH2, P40926)

## Compounds and other labels in the diagram
4Fe-4S; Acetyl-CoA; Biotin; cis-Aconitic acid; Citric acid; FAD; Fumaric acid; Isocitric acid; L-Malic acid; Lipoamide; Magnesium; Manganese; NAD; NADH; Oxalacetic acid; Oxoglutaric acid; Pyruvic acid; Succinic acid; Succinyl-CoA; Thiamine pyrophosphate

## References
PMID 2314594, PMID 16746382, PMID 9765291, PMID 9325289, PMID 171557, PMID 22628558, PMID 2227443, PMID 2748588, PMID 3034892, PMID 2323578, PMID 1702713, PMID 2376596, PMID 16554811, PMID 3174635, PMID 3191998, PMID 8406489, PMID 3693355, PMID 3278312, PMID 9809442, PMID 12549038